PlantSEED subsystem: UDP-D-glucuronate, UDP-D-xylose and UDP-D-apiose biosynthesis

Organism: Carica papaya. PlantSEED functional roles with their genes and reactions; genes were assigned by protein similarity to curated Arabidopsis enzymes.

UDP-glucose dehydrogenase (EC 1.1.1.22)
  genes: evm.model.supercontig_94.20, evm.model.supercontig_1.107, evm.model.supercontig_14.161
  H2O + 2 NAD + UDP-glucose <=> 2 NADH + 3 H+ + UDPglucuronate
UDP-glucuronate decarboxylase (EC 4.1.1.35)
  genes: evm.model.supercontig_47.43, evm.model.supercontig_9.262, evm.model.supercontig_1.388, evm.model.supercontig_190.9, evm.model.supercontig_114.6
  H+ + UDPglucuronate => CO2 + UDP-xylose
UDP-sugar pyrophosphorylase (EC 2.7.7.64)
  genes: evm.model.supercontig_64.151, evm.model.supercontig_30.136
  UTP + H+ + beta-L-Arabinose 1-phosphate <=> PPi + UDP-L-ARABINOSE
  PPi + UDPgalacturonate <=> UTP + H+ + D-Galacturonate 1-phosphate
  UTP + H+ + 1-Phospho-alpha-D-glucuronate <=> PPi + UDPglucuronate
UDP-D-apiose synthase (EC 4.1.1.-)
  genes: evm.model.supercontig_47.43
  H+ + UDPglucuronate <=> CO2 + UDP-apiose
Inositol oxygenase (EC 1.13.99.1)
  genes: evm.model.supercontig_78.51, evm.TU.contig_26718.2
  O2 + L-Inositol => H2O + H+ + beta-D-Glucuronic acid

Class: Carbohydrates

MetaCyc pathways covered: UDP-α-D-xylose biosynthesis; UDP-α-D-glucuronate biosynthesis (from myo-inositol); UDP-D-apiose biosynthesis (from UDP-D-glucuronate)